Glycine, serine and threonine metabolism - Sphingomonas alpina
KEGG pathway spap00260
Organism: Sphingomonas alpina (Prokaryotes > Bacteria > Alphaproteobacteria > Sphingomonas)
Derived from the reference map by orthology, which does not show that the pathway is active here.
Class: Metabolism > Amino acid metabolism

Serine is derived from 3-phospho-D-glycerate, an intermediate of glycolysis, and glycine is derived from serine. Threonine is an essential amino acid, which animals cannot synthesize. In bacteria and plants, threonine is derived from aspartate.

Threonine biosynthesis, aspartate => homoserine => threonine (module M00018, complete in this genome):
1) L-Aspartate => 4-Phospho-L-aspartate. ATP + L-Aspartate <=> ADP + 4-Phospho-L-aspartate (R00480, EC 2.7.2.4). Catalysed by aspartate kinase: H3Z74_18970.
2) 4-Phospho-L-aspartate => L-Aspartate 4-semialdehyde. L-Aspartate 4-semialdehyde + Orthophosphate + NADP+ <=> 4-Phospho-L-aspartate + NADPH + H+ (R02291, EC 1.2.1.11). Catalysed by aspartate-semialdehyde dehydrogenase: H3Z74_07615, H3Z74_09520.
3) L-Aspartate 4-semialdehyde <=> L-Homoserine. L-Homoserine + NAD+ <=> L-Aspartate 4-semialdehyde + NADH + H+ (R01773, EC 1.1.1.3). Catalysed by homoserine dehydrogenase: H3Z74_15280. Alternatively: L-Homoserine + NADP+ <=> L-Aspartate 4-semialdehyde + NADPH + H+ (R01775, EC 1.1.1.3). Catalysed by homoserine dehydrogenase: H3Z74_15280.
4) L-Homoserine => O-Phospho-L-homoserine. ATP + L-Homoserine <=> ADP + O-Phospho-L-homoserine (R01771, EC 2.7.1.39). Catalysed by homoserine kinase type II: thrB (H3Z74_14490).
5) O-Phospho-L-homoserine => L-Threonine. O-Phospho-L-homoserine + H2O <=> L-Threonine + Orthophosphate (R01466, EC 4.2.3.1). Catalysed by threonine synthase: H3Z74_10100, H3Z74_15005, H3Z74_19130.

Serine biosynthesis, glycerate-3P => serine (module M00020, complete in this genome):
1) 3-Phospho-D-glycerate <=> 3-Phosphonooxypyruvate. 3-Phospho-D-glycerate + NAD+ <=> 3-Phosphonooxypyruvate + NADH + H+ (R01513, EC 1.1.1.95). Catalysed by D-3-phosphoglycerate dehydrogenase / 2-oxoglutarate reductase: H3Z74_23060.
2) 3-Phosphonooxypyruvate <=> O-Phospho-L-serine. O-Phospho-L-serine + 2-Oxoglutarate <=> 3-Phosphonooxypyruvate + L-Glutamate (R04173, EC 2.6.1.52). Catalysed by phosphoserine aminotransferase: H3Z74_23055.
3) O-Phospho-L-serine => L-Serine. O-Phospho-L-serine + H2O <=> L-Serine + Orthophosphate (R00582, EC 3.1.3.3). Catalysed by phosphoserine phosphatase: serB (H3Z74_06875).

Glycine cleavage system (module M00621, complete in this genome):
1) Glycine + Lipoylprotein <=> [Protein]-S8-aminomethyldihydrolipoyllysine + CO2 (R03425, EC 1.4.4.2). Catalysed by glycine cleavage system P protein (glycine dehydrogenase) subunit 1: gcvPA (H3Z74_14450); glycine cleavage system P protein (glycine dehydrogenase) subunit 2: gcvPB (H3Z74_14445).
2) [Protein]-S8-aminomethyldihydrolipoyllysine + Tetrahydrofolate <=> Dihydrolipoylprotein + 5,10-Methylenetetrahydrofolate + Ammonia (R04125, EC 2.1.2.10). Catalysed by glycine cleavage system T protein (aminomethyltransferase): gcvT (H3Z74_14460).
3) Dihydrolipoylprotein => Lipoylprotein. Dihydrolipoylprotein + NAD+ <=> Lipoylprotein + NADH + H+ (R03815, EC 1.8.1.4). Catalysed by dihydrolipoyl dehydrogenase: lpdA (H3Z74_11315), lpdA (H3Z74_13850).
4) From the substrate of step 2: Glycine + Tetrahydrofolate => Ammonia + 5,10-Methylenetetrahydrofolate. Glycine + Tetrahydrofolate + NAD+ <=> 5,10-Methylenetetrahydrofolate + Ammonia + CO2 + NADH + H+ (R01221, EC 1.4.1.27). Catalysed by glycine cleavage system P protein (glycine dehydrogenase) subunit 1: gcvPA; glycine cleavage system P protein (glycine dehydrogenase) subunit 2: gcvPB; dihydrolipoyl dehydrogenase: lpdA; glycine cleavage system T protein (aminomethyltransferase): gcvT; glycine cleavage system H protein: gcvH (H3Z74_14455).

Further reactions:
  L-Serine => Pyruvate. L-Serine <=> Pyruvate + Ammonia (R00220, EC 4.3.1.17, 4.3.1.19). Catalysed by L-serine dehydratase: H3Z74_16835; threonine dehydratase: H3Z74_01580, H3Z74_07310, H3Z74_11425, H3Z74_22345, H3Z74_23805.
  L-Threonine <=> Glycine. L-Threonine <=> Glycine + Acetaldehyde (R00751, EC 4.1.2.48). Catalysed by threonine aldolase: H3Z74_19825.
  Glycine <=> L-2-Amino-3-oxobutanoic acid. Acetyl-CoA + Glycine <=> CoA + L-2-Amino-3-oxobutanoic acid (R00371, EC 2.3.1.29). Catalysed by glycine C-acetyltransferase: H3Z74_18040.
  Glycine => 5-Aminolevulinate. Succinyl-CoA + Glycine <=> 5-Aminolevulinate + CoA + CO2 (R00830, EC 2.3.1.37). Catalysed by 5-aminolevulinate synthase: hemA (H3Z74_22205).
  Glycine <=> L-Allothreonine. L-Allothreonine <=> Glycine + Acetaldehyde (R06171, EC 4.1.2.48). Catalysed by threonine aldolase: H3Z74_19825.
  L-Threonine => 2-Oxobutanoate. L-Threonine <=> 2-Oxobutanoate + Ammonia (R00996, EC 4.3.1.19). Catalysed by threonine dehydratase: H3Z74_01580, H3Z74_07310, H3Z74_11425, H3Z74_22345, H3Z74_23805.
  L-Threonine => L-2-Amino-3-oxobutanoic acid. L-Threonine + NAD+ <=> L-2-Amino-3-oxobutanoic acid + NADH + H+ (R01465, EC 1.1.1.103). Catalysed by threonine 3-dehydrogenase: tdh (H3Z74_18045).
  L-Serine <=> D-Serine (R00589, EC 5.1.1.10). Catalysed by amino-acid racemase: H3Z74_16640.
  L-Serine => Phosphatidylserine. CDP-diacylglycerol + L-Serine <=> CMP + Phosphatidylserine (R01800, EC 2.7.8.8). Catalysed by CDP-diacylglycerol---serine O-phosphatidyltransferase: pssA (H3Z74_09255), H3Z74_19200.
  L-Serine => L-Tryptophan. L-Serine + Indoleglycerol phosphate <=> L-Tryptophan + D-Glyceraldehyde 3-phosphate + H2O (R02722, EC 4.2.1.20). Catalysed by tryptophan synthase beta chain: trpB (H3Z74_10140).
  2-Phospho-D-glycerate <=> 3-Phospho-D-glycerate (R01518, EC 5.4.2.11). Catalysed by 2,3-bisphosphoglycerate-dependent phosphoglycerate mutase: gpmA (H3Z74_22740).

Compounds on the reference map, across all species:
CO2; Ammonia; Pyruvate; Glycine; Glyoxylate; L-Aspartate; L-Serine; L-Tryptophan; L-Cysteine; Tetrahydrofolate; 2-Oxobutanoate; Choline; 5,10-Methylenetetrahydrofolate; Hydroxypyruvate; L-Threonine; 3-Phospho-D-glycerate; Sarcosine; D-Glycerate; L-Homoserine; Creatine; 5-Aminolevulinate; L-Aspartate 4-semialdehyde; Methylglyoxal; Betaine aldehyde; Guanidinoacetate; 2-Phospho-D-glycerate; Betaine; D-Serine; 1,3-Diaminopropane; O-Phospho-L-serine; N,N-Dimethylglycine; O-Phospho-L-homoserine; [Protein]-S8-aminomethyldihydrolipoyllysine; Aminoacetone; Lipoylprotein; L-Cystathionine; Phosphatidylserine; Dihydrolipoylprotein; 4-Phospho-L-aspartate; (R)-1-Aminopropan-2-ol; 3-Phosphonooxypyruvate; L-2,4-Diaminobutanoate; L-2-Amino-3-oxobutanoic acid; L-Allothreonine; Ectoine; N(gamma)-Acetyldiaminobutyrate; 5-Hydroxyectoine; N(alpha)-Acetyl-L-2,4-diaminobutyrate

Modules complete in this genome:
  Serine biosynthesis, glycerate-3P => serine (M00020)
  Threonine biosynthesis, aspartate => homoserine => threonine (M00018)
  Glycine cleavage system (M00621)

Related pathways:
  Glycolysis / Gluconeogenesis; Citrate cycle (TCA cycle); Purine metabolism; Alanine, aspartate and glutamate metabolism; Cysteine and methionine metabolism; Valine, leucine and isoleucine biosynthesis; Lysine biosynthesis; Arginine and proline metabolism; Cyanoamino acid metabolism; D-Amino acid metabolism; Glycerophospholipid metabolism; Sphingolipid metabolism; Pyruvate metabolism; Glyoxylate and dicarboxylate metabolism; Propanoate metabolism; Methane metabolism; Porphyrin metabolism; Sulfur metabolism
